Bile acid biosynthesis in Calidris pygmaea

Class: Lipid metabolism. Proteins placed by automatic annotation (unreviewed entries).

Member: cholesterol 7alpha-monooxygenase (EC 1.14.14.23). Genes: ENSCPGG00000013812.1 (A0A8C3K9U8)
  cholesterol + reduced [NADPH--hemoprotein reductase] + O2 = 7alpha-hydroxycholesterol + oxidized [NADPH--hemoprotein reductase] + H2O + H(+) [RHEA:21812]
